Protein modification > phosphorylation > TKL protein kinase superfamily > RLCK-IX receptor-like protein kinase families > receptor-like protein kinase (RLCK-IXa)
Chenopodium quinoa, MapMan bin assignment (PLAZA 5.0)

Identifier: 18.4.1.39.1
Parent bin: Protein modification > phosphorylation > TKL protein kinase superfamily > RLCK-IX receptor-like protein kinase families

Genes assigned to this bin (2):
- LOC110702640 (probable leucine-rich repeat receptor-like protein kinase At5g49770)
- LOC110727192 (probable leucine-rich repeat receptor-like protein kinase At5g49770)
